Organism: Streptomyces violaceusniger. Proteins placed by automatic annotation (unreviewed entries).

Sub-pathway: 2-oxobutanoate from pyruvate
Step 1 of 3: (R)-citramalate synthase (EC 2.3.3.21). Genes: cimA (SVIO_075380, A0A4D4L746)
  pyruvate + acetyl-CoA + H2O = (3R)-citramalate + CoA + H(+) [RHEA:19045]

Sub-pathway: L-isoleucine from 2-oxobutanoate
Step 1 of 4: acetolactate synthase (EC 2.2.1.6). Genes: SVIO_075230 (A0A4D4LCX1), SVIO_075220 (A0A4D4LG85)
  2 pyruvate + H(+) = (2S)-2-acetolactate + CO2 [RHEA:25249]
Step 2 of 4: ketol-acid reductoisomerase (NADP(+)) (EC 1.1.1.86); ketol-acid reductoisomerase [NAD(P)(+)] (EC 1.1.1.383). Genes: ilvC1 (SVIO_075240, A0A4D4L5M2)
  (2R)-2,3-dihydroxy-3-methylbutanoate + NADP(+) = (2S)-2-acetolactate + NADPH + H(+) [RHEA:22068]
  (2R,3R)-2,3-dihydroxy-3-methylpentanoate + NADP(+) = (S)-2-ethyl-2-hydroxy-3-oxobutanoate + NADPH + H(+) [RHEA:13493]
Step 3 of 4: dihydroxy-acid dehydratase (EC 4.2.1.9). Genes: ilvD (SVIO_061130, A0A4D4L8X8)
  (2R)-2,3-dihydroxy-3-methylbutanoate = 3-methyl-2-oxobutanoate + H2O [RHEA:24809]
  (2R,3R)-2,3-dihydroxy-3-methylpentanoate = (S)-3-methyl-2-oxopentanoate + H2O [RHEA:27694]
Step 4 of 4: branched-chain-amino-acid transaminase (EC 2.6.1.42). Genes: ilvE (SVIO_075370, A0A4D4L985)
  L-leucine + 2-oxoglutarate = 4-methyl-2-oxopentanoate + L-glutamate [RHEA:18321]
  L-isoleucine + 2-oxoglutarate = (S)-3-methyl-2-oxopentanoate + L-glutamate [RHEA:24801]
  L-valine + 2-oxoglutarate = 3-methyl-2-oxobutanoate + L-glutamate [RHEA:24813]

Not placed at a step:
Other members. Genes: SVIO_067730 (A0A4D4LAS3)

Pathway: L-isoleucine biosynthesis (amino-acid biosynthesis) in Streptomyces violaceusniger.
